DTDP-L-rhamnose biosynthesis in Anaerosolibacter carboniphilus

Class: Carbohydrate biosynthesis. Proteins placed by automatic annotation (unreviewed entries).

Member: dTDP-4-dehydrorhamnose 3,5-epimerase (EC 5.1.3.13). Genes: HNQ80_001816 (A0A841KQM2), HNQ80_002537 (A0A841KSP1)
  dTDP-4-dehydro-6-deoxy-alpha-D-glucose = dTDP-4-dehydro-beta-L-rhamnose [RHEA:16969]
Other members. Genes: HNQ80_001814 (A0A841L013), HNQ80_002539 (A0A841L223)
